Cxcl13
Organism: Rattus norvegicus

Receptors in cell-cell communication lists:
Ackr1: listed by ConnectomeDB2025; inferred from the human pair; PMID 15358176
Cxcr3 (C-X-C chemokine receptor type 3): listed by ConnectomeDB2025; inferred from the human pair; PMID 11554781
Cxcr5 (C-X-C chemokine receptor type 5): listed by ConnectomeDB2025; inferred from the human pair; PMID 9463416, 9486651
Gpr182: listed by ConnectomeDB2025; inferred from the human pair; PMID 33875597, 37554323